Path2Models BMID000000141771: beta-Alanine metabolism
Organism: Ashbya gossypii (strain ATCC 10895 / CBS 109.51 / FGSC 9923 / NRRL Y-1056)
11 reactions and 10 genes.
The model assigns no subsystems; reactions are grouped by the KEGG pathway of their KEGG reaction, so a group may be only a fragment of its pathway. Arrows are two-way because the pipeline did not curate directions.

- H2O + 4-ammoniobutanal + NAD(+) <=> 2 H(+) + NADH(2-) + 4-aminobutanoate in the intracellular. 4-aminobutanal:NAD+ 1-oxidoreductase (EC 1.2.1.-, 1.2.1.19, 1.2.1.3), encoded by ALD5 or ALD4.
- H2O + 3-ammoniopropanal + NAD(+) <=> 2 H(+) + NADH(2-) + beta-alanine zwitterion in the intracellular. 3-aminopropanal:NAD+ oxidoreductase (EC 1.2.1.-, 1.2.1.19, 1.2.1.3, 1.2.1.5, 1.2.1.8), encoded by ALD5 or ALD4 or AGOS_AFL201W.
- 3-oxopropanoate + L-glutamate <=> beta-alanine zwitterion + 2-oxoglutarate in the intracellular. beta-alanine:2-oxoglutarate aminotransferase (EC 2.6.1.19, 2.6.1.55), encoded by UGA1.
- H(+) + diphosphate(3-) + AMP + (R)-pantothenate <=> beta-alanine zwitterion + ATP + (R)-pantoate in the intracellular. (R)-Pantoate:beta-alanine ligase (AMP-forming) (EC 6.3.2.1), encoded by PAN6.
- 3-oxopropanoate + L-alanine zwitterion <=> beta-alanine zwitterion + pyruvate in the intracellular. L-Alanine:3-oxopropanoate aminotransferase (EC 2.6.1.18), encoded by UGA1.
- H(+) + 5'-S-methyl-5'-thioadenosine + spermine(4+) <=> spermidine(3+) + S-adenosylmethioninaminium in the intracellular. S-adenosylmethioninamine:spermidine 3-aminopropyltransferase (EC 2.5.1.16, 2.5.1.22), encoded by SPE3.
- H2O + dioxygen + spermine(4+) <=> spermidine(3+) + hydrogen peroxide + 3-ammoniopropanal in the intracellular. spermidine:oxygen oxidoreductase (spermidine-forming) (EC 1.5.3.13, 1.5.3.16, 1.5.3.17), encoded by FMS1.
- H2O + propane-1,3-diamine + dioxygen <=> NH4(+) + hydrogen peroxide + 3-ammoniopropanal in the intracellular. primary-amine oxidase (EC 1.4.3.21, 1.4.3.22, 1.4.3.6), encoded by AGOS_AGL073W.
- putrescine + hydrogen peroxide + 3-ammoniopropanal <=> spermidine(3+) + H2O + dioxygen in the intracellular. spermidine:oxygen oxidoreductase (3-aminopropanal-forming) (EC 1.5.3.13, 1.5.3.17), encoded by FMS1.
- H(+) + propionyl-CoA(4-) + FAD <=> H(+) + FADH2 + acryloyl-CoA(4-) in the intracellular. Propanoyl-CoA:(acceptor) 2,3-oxidoreductase (EC 1.3.8.7, 1.3.99.3), encoded by AGOS_AFL213W.
- H(+) + CoA + 3-hydroxypropanoate <=> 3-hydroxypropanoyl-CoA(4-) + H2O in the intracellular. R03158 (EC 3.1.2.4), encoded by EHD3.

Genes: ALD5, ALD4, SPE3, AGOS_AFL213W, EHD3, UGA1, PAN6, AGOS_AGL073W, AGOS_AFL201W, FMS1